AMP biosynthesis via salvage pathway in Sphaerimonospora thailandensis

Class: Purine metabolism. Proteins placed by automatic annotation (unreviewed entries).

Sub-pathway: AMP from ADP
Step 1 of 1: adenylate kinase (EC 2.7.4.3). Genes: adk (Mth01_19000, A0A8J3VYN4)
  AMP + ATP = 2 ADP [RHEA:12973]

Sub-pathway: AMP from adenine
Step 1 of 1: adenine phosphoribosyltransferase (EC 2.4.2.7). Genes: apt (Mth01_30190, A0A8J3R7H9)
  AMP + diphosphate = 5-phospho-alpha-D-ribose 1-diphosphate + adenine [RHEA:16609]
